Organism: Cardamine hirsuta
Source: MapMan bin assignment (PLAZA 5.0)

Genes assigned to this bin (2):
- CARHR210470
- CARHR109480

MapMan bin: RNA processing > organelle machinery > post-transcriptional gene expression regulation > plastidial mRNA processing factor (PPR10)
Identifier: 16.11.5.3
Parent bin: RNA processing > organelle machinery > post-transcriptional gene expression regulation
